Pathway: Phosphotransferase system (PTS) - Brevundimonas vancanneytii
KEGG pathway bvy02060
Organism: Brevundimonas vancanneytii (Prokaryotes > Bacteria > Alphaproteobacteria > Brevundimonas)
Genes are placed on KEGG's reference pathway by orthology. The organism may not use every step.
Class: Environmental Information Processing > Membrane transport

Interactions and regulation (reference wiring, genes placed by orthology):
  D-Glucose is linked to NCTC9239_00076 [crr] (relation type not given).
  NCTC9239_00076 [crr] is linked to D-Glucose 6-phosphate (relation type not given).
  ptsH activates NCTC9239_00076 [crr] and manX by phosphorylation.
  manX is linked to D-Mannose 6-phosphate (relation type not given).
  NCTC9239_00076 [crr] is linked to Maltose 6'-phosphate/D-Glucose 6-phosphate (relation type not given).
  NCTC9239_00076 [crr] is linked to Arbutin 6-phosphate/Salicin 6-phosphate/6-Phospho-beta-D-glucosyl-(1,4)-D-glucose (relation type not given).
  NCTC9239_00076 [crr] is linked to N-Acetylmuramic acid 6-phosphate (relation type not given).
  NCTC9239_00076 [crr] is linked to alpha,alpha'-Trehalose 6-phosphate (relation type not given).
  D-Mannose is linked to manX (relation type not given).
  Maltose/D-Glucose is linked to NCTC9239_00076 [crr] (relation type not given).
  Arbutin/Salicin/Cellobiose is linked to NCTC9239_00076 [crr] (relation type not given).
  Nitrogen is linked to ptsN (relation type not given).
  alpha,alpha-Trehalose is linked to NCTC9239_00076 [crr] (relation type not given).
  N-Acetylmuramate is linked to NCTC9239_00076 [crr] (relation type not given).

Genes:
  ptsH (NCTC9239_03005): Phosphocarrier protein HPr [K02784]
  NCTC9239_00076: Uncharacterised protein [K02777; EC 2.7.1.-]
  manX (NCTC9239_03004): EIIAB-Man [K02793; EC 2.7.1.191]
  ptsI (NCTC9239_02960): Phosphoenolpyruvate-protein phosphotransferase [K08484; EC 2.7.3.9]
  ptsN (NCTC9239_02790): Nitrogen regulatory protein [K02806; EC 2.7.1.-]
